Organism: Nicotiana sylvestris. Proteins placed by automatic annotation (unreviewed entries).

Sub-pathway: (S)-allantoin from urate
Step 1 of 3: factor independent urate hydroxylase (EC 1.7.3.3). Genes: LOC104211356 (A0A1U7VA34)
  urate + O2 + H2O = 5-hydroxyisourate + H2O2 [RHEA:21368]

Pathway: urate degradation (purine metabolism) in Nicotiana sylvestris.
